Isopentenyl diphosphate biosynthesis via DXP pathway in Alteribacillus bidgolensis

Class: Isoprenoid biosynthesis. Proteins placed by automatic annotation (unreviewed entries).

Sub-pathway: isopentenyl diphosphate from 1-deoxy-D-xylulose 5-phosphate
Step 1 of 6: 1-deoxy-D-xylulose-5-phosphate reductoisomerase (EC 1.1.1.267). Genes: dxr (SAMN05216352_103395, A0A1G8GGT3)
  2-C-methyl-D-erythritol 4-phosphate + NADP(+) = 1-deoxy-D-xylulose 5-phosphate + NADPH + H(+) [RHEA:13717]
Step 2 of 6: 2-C-methyl-D-erythritol 4-phosphate cytidylyltransferase (EC 2.7.7.60). Genes: ispD (SAMN05216352_11475, A0A1G8PG85)
  2-C-methyl-D-erythritol 4-phosphate + CTP + H(+) = 4-CDP-2-C-methyl-D-erythritol + diphosphate [RHEA:13429]
Step 3 of 6: 4-(cytidine 5'-diphospho)-2-C-methyl-D-erythritol kinase (EC 2.7.1.148). Genes: ispE (SAMN05216352_11640, A0A1G8PVQ6)
  4-CDP-2-C-methyl-D-erythritol + ATP = 4-CDP-2-C-methyl-D-erythritol 2-phosphate + ADP + H(+) [RHEA:18437]
Step 4 of 6: 2-C-methyl-D-erythritol 2,4-cyclodiphosphate synthase (EC 4.6.1.12). Genes: ispF (SAMN05216352_11474, A0A1G8PGN0)
  4-CDP-2-C-methyl-D-erythritol 2-phosphate = 2-C-methyl-D-erythritol 2,4-cyclic diphosphate + CMP [RHEA:23864]
Step 5 of 6: (E)-4-hydroxy-3-methylbut-2-enyl-diphosphate synthase (flavodoxin) (EC 1.17.7.3). Genes: ispG (SAMN05216352_11390, A0A1G8P2J6)
  (2E)-4-hydroxy-3-methylbut-2-enyl diphosphate + oxidized [flavodoxin] + H2O + 2 H(+) = 2-C-methyl-D-erythritol 2,4-cyclic diphosphate + reduced [flavodoxin] [RHEA:43604]
Step 6 of 6: 4-hydroxy-3-methylbut-2-enyl diphosphate reductase (EC 1.17.7.4). Genes: ispH (SAMN05216352_11376, A0A1G8P359)
  dimethylallyl diphosphate + 2 oxidized [2Fe-2S]-[ferredoxin] + H2O = (2E)-4-hydroxy-3-methylbut-2-enyl diphosphate + 2 reduced [2Fe-2S]-[ferredoxin] + 2 H(+) [RHEA:24825]
  isopentenyl diphosphate + 2 oxidized [2Fe-2S]-[ferredoxin] + H2O = (2E)-4-hydroxy-3-methylbut-2-enyl diphosphate + 2 reduced [2Fe-2S]-[ferredoxin] + 2 H(+) [RHEA:24488]
